Organism: Turicimonas muris. Proteins placed by automatic annotation (unreviewed entries).

Member. Genes: ADH67_04390 (A0A227KPQ0)
  [protein]-disulfide + hydrogen sulfide + 2 A + 3 H2O = [protein]-dithiol + sulfite + 2 AH2 + H(+) [RHEA:51676]

Pathway: sulfite reduction (sulfur metabolism) in Turicimonas muris.
